Organism: Cucumis melo
Source: MuskmelonCyc enzyme list, placed on PMN pathways by enzyme name (computationally predicted pathway/genome database)

Reaction steps:
1. phytate + H2O => D-myo-inositol (1,2,3,5,6) pentakisphosphate + phosphate (EC 3.1.3.26)
   enzyme: myo-inositol-hexakisphosphate 4-phosphohydrolase, encoded by MELO3C020444.2
2. D-myo-inositol (1,2,3,5,6) pentakisphosphate + H2O => D-myo-inositol (1,2,3,6) tetrakisphosphate + phosphate
   no enzyme is linked to this step in the database
3. D-myo-inositol (1,2,3,6) tetrakisphosphate + H2O => D-myo-inositol (1,2,3) trisphosphate + phosphate
   no enzyme is linked to this step in the database
4. D-myo-inositol (1,2,3) trisphosphate + H2O => D-myo-inositol (1,2) bisphosphate + phosphate (EC 3.1.3.62)
   no enzyme is linked to this step in the database
5. D-myo-inositol (1,2,3,6) tetrakisphosphate + H2O => D-myo-inositol (1,2,6) trisphosphate + phosphate
   no enzyme is linked to this step in the database
   follows step 2
6. phytate + H2O => D-myo-inositol (1,2,4,5,6)-pentakisphosphate + phosphate (EC 3.1.3.8)
   enzyme: 3-phytase, encoded by MELO3C018375.2, MELO3C018376.2, MELO3C034227.2
7. D-myo-inositol (1,2,4,5,6)-pentakisphosphate + H2O => D-myo-inositol (1,2,5,6) tetrakisphosphate + phosphate
   no enzyme is linked to this step in the database
8. D-myo-inositol (1,2,3,5,6) pentakisphosphate + H2O => D-myo-inositol (1,2,5,6) tetrakisphosphate + phosphate
   no enzyme is linked to this step in the database
   follows step 1
9. D-myo-inositol (1,2,5,6) tetrakisphosphate + H2O => D-myo-inositol (1,2,6) trisphosphate + phosphate
   no enzyme is linked to this step in the database
   follows step 7
10. D-myo-inositol (1,2,6) trisphosphate + H2O => D-myo-inositol (1,2) bisphosphate + phosphate
   no enzyme is linked to this step in the database
   follows step 5
11. D-myo-inositol (1,2) bisphosphate + H2O => 1D-myo-inositol 1-monophosphate + phosphate (EC 3.1.3)
   no enzyme is linked to this step in the database
   follows step 4
12. H2O + 1D-myo-inositol 1-monophosphate => myo-inositol + phosphate (EC 3.1.3.25)
   no enzyme is linked to this step in the database
13. D-myo-inositol (1,2) bisphosphate + H2O => 1D-myo-inositol 2-monophosphate + phosphate (EC 3.1.3.62)
   no enzyme is linked to this step in the database
   follows step 4, 10
14. 1D-myo-inositol 2-monophosphate + H2O => myo-inositol + phosphate (EC 3.1.3.25)
   no enzyme is linked to this step in the database

Genes (4): MELO3C020444.2, MELO3C018375.2, MELO3C018376.2, MELO3C034227.2

The pathway described above is: phytate degradation I

Identifier: PWY-4702
Pathway class: Phytate Degradation
Evidence in the reference record: experimental
References: PMID 10879469, 12405789

Summary (from the reference record of this pathway):
General Information: Phytate (phytic acid) is the most abundant myo-inositol phosphate (hexakisphosphate) in plant cells. Phytate serves as a storage form of myo-inositol, phosphate and mineral nutrients for utilization during seed germination and seedling growth. It is deposited within single-membrane storage organelles referred to as protein bodies and is usually present as mixed complexes with minerals (K+, Mg2+, Ca2+, Fe2+, Zn2+) known as phytin [PMID 11590064, 8744268]. Up to 80% of the total seed phosphorus is stored in phytin [PMID 15700415]. Although phytate is found in large quantities in seeds, it is also present in other plant tissues and organs such as pollen, roots, tuber and turions (for review see [PMID 14568069]). The potential of phytate to form very stable complexes with mineral and proteins confers upon this molecule its notorious antinutritional properties. Humans and monogastric animals lack the hydrolytic phytases in their digestive tract. Therefore, the high concentrations of phytate in food grains and its ability to chelate mineral cations compromise mineral absorption. Undigested phytate in animal waste also contributes to eutrophication and environmental phosphorus pollution [PMID 11590064, 11906835]. The degradation of phytate is achieved by a group of enzymes called phytases which have been mostly studied in microorganisms and plants. Phytases belong to a special class of phosphomonoesterases and are capable of initiating the stepwise release of phosphate from phytate. Phytases are used to reduce the level of phosphate pollution in areas of intensive animal production. Addition of adequate amounts of microbial phytases in animal feed improves the utilization of phosphate from phytate, allowing for a reduction in inorganic phosphate supplementation in the diets for simple-stomached animals. As a result, the fecal phosphate excretion of these animals may be reduced by up to 50%. Finally, phytases can improve the nutritional value of plant-based foods (especially grains) by increasing the availability of the minerals chelated in phytin. This Pathway in Plants: The degradation of phytate into myo-inositol phosphate intermediates and, finally, myo-inositol, is performed by phytases which catalyze the removal of all the phosphate residues of the phytate molecule in a sequential order. Each myo-inositol intermediate is released from the enzyme and may become a substrate for further hydrolysis [PMID 12405789]. To date two main types of phytases have been described: 3-phytases (myo-inositol hexakisphosphate 3-phosphorylase, EC 3.1.3.8) and 4-phytases (myo-inositol hexakisphosphate 6-phosphorylase, EC 3.1.3.26), which lead to the production of Ins(1,2,4,5,6)P5 and Ins(1,2,3,5,6)P5, respectively, from phytate. The main phytate degradation route elucidated in legumes, cereals, Saccharomyces cerevisiae and Pseudomonas, then, goes from the conversion of either of these two compounds to Ins(1,2,5,6)P4, Ins(1,2,6)P3 and Ins(1,2)P2 [PMID 12405789]. A minor route proceeds through the dephosphorylation of Ins(1,2,3,5,6)P5 to Ins(1,2,3,6)P4. This minor branch results from lesser activities from the same enzymes involved in the catalysis of the reaction of the main branch, rather than that of the activity of a different set of enzymes [PMID 12405789, 10879469]. Note on Inositol Phosphates: Inositol phosphates containing the (1,2,3)-trisphosphate cluster are iron-binding antioxidants [PMID 9034232], and Ins(1,2,3,6)P4 has a structure that is moderately effective in opening calcium channels [PMID 9160166, 8141257]. In addition, Ins(1,2,6)P3 has anti-inflammatory and antisecretory properties.
